Protein Synthesis: Tryptophan (SMP0119323, PW120546)

Organism: Mus musculus
Category: Protein
Propagated by homology from PW120526

Description
Protein synthesis is an essential life process that builds the important large amino acid macromolecules that function as enzymes, antibodies, and cellular structural components. Although synthesis begins with the transcription of DNA into RNA, this pathway depicts the reactions that occur during translation. Transcribed messenger RNA (mRNA), which contains the genetic code to direct protein synthesis, is transported out of the nucleus and becomes bound to ribosomes in the cytoplasm or endoplasmic reticulum. The amino acids required to assemble polypeptide chains are delivered to the ribosomes using transfer RNA (tRNA). Each tRNA molecule has both a binding site for a specific amino acid and a three-nucleotide sequence called the anticodon that forms three complementary base pairs with an mRNA codon. Charging or loading the appropriate amino acid onto its tRNA is carried out by an aminoacyl-tRNA synthetase (aaRS or ARS), also called tRNA-ligase. This enzyme catalyzes the esterification of an amino acid to one of all its compatible tRNAs to form an aminoacyl-tRNA. Each of the twenty amino acids has a corresponding aa-tRNA made by a specific aminoacyl-tRNA synthetase. Ribosomes match the anticodons of the charged tRNA molecules with successive codons of the mRNA. After a match is found, the ribosome transfers the amino acid from the matching tRNA onto the growing peptide chain via a reaction termed peptide condensation, and the tRNAs, no longer carrying amino acids, are released.

Steps
1. tRNA(Trp) + Adenosine triphosphate + L-Tryptophan => Adenosine monophosphate + L-Tryptophyl-tRNA(Trp) + Pyrophosphate; enzyme: Tryptophan--tRNA ligase, cytoplasmic (Wars1); in Cytoplasm
2. Large 60S Ribosomal Subunit (Mus musculus)_Small 40S Ribosomal Subunit (Mus musculus)_mRNA (Rps14, Rps3, Rps8, Rpsa, Rps27, Rps15a, Rps10, Rps4x, Rps23, Rps9, Rps16, Rps21, Rps12, Rps25, Rps6, Rps19, Rps2, Rps18, Rack1, Rps7, Fau, Rps3a1, Rps11, Rps15, Rps28, Rps17, Rps5, Rps24, Rps29, Rps20, Rps26, Rps13, Rpl13a, Uba52, Rpl18, Rplp2, Rpl27, Rpl31, Rplp0, Rpl34, Rpl8, Rpl21, Rpl37, Rpl26, Rpl10a, Rpl5, Rpl36a, Rpl4, Rpl18a, Rpl35a, Rpl7a, Rpl22, Rpl38, Rpl11, Rpl29, Rpl23, Rplp1, Rpl14, Rpl9, Rpl27a, Rpl30, Rpl12, Rpl39, Rpl24, Rpl19, Rpl36, Rpl7, Rpl13, Rpl32, Rpl41, Rpl6, Rpl3, Rpl17, Rpl28, Rpl37a, Rpl15, Rpl10, Rpl23a, Rpl35) + L-Tryptophyl-tRNA(Trp) => L-Tryptophyl-tRNA(Trp)_Large 60S Ribosomal Subunit (Mus musculus)_Small 40S Ribosomal Subunit (Mus musculus)_mRNA (Rps14, Rps3, Rps8, Rpsa, Rps27, Rps15a, Rps10, Rps4x, Rps23, Rps9, Rps16, Rps21, Rps12, Rps25, Rps6, Rps19, Rps2, Rps18, Rack1, Rps7, Fau, Rps3a1, Rps11, Rps15, Rps28, Rps17, Rps5, Rps24, Rps29, Rps20, Rps26, Rps13, Rpl13a, Uba52, Rpl18, Rplp2, Rpl27, Rpl31, Rplp0, Rpl34, Rpl8, Rpl21, Rpl37, Rpl26, Rpl10a, Rpl5, Rpl36a, Rpl4, Rpl18a, Rpl35a, Rpl7a, Rpl22, Rpl38, Rpl11, Rpl29, Rpl23, Rplp1, Rpl14, Rpl9, Rpl27a, Rpl30, Rpl12, Rpl39, Rpl24, Rpl19, Rpl36, Rpl7, Rpl13, Rpl32, Rpl41, Rpl6, Rpl3, Rpl17, Rpl28, Rpl37a, Rpl15, Rpl10, Rpl23a, Rpl35); in Cytoplasm

Linked pathways
Tryptophan Metabolism (SMP0063693) via L-Tryptophan

Proteins
60S ribosomal protein L14 (Rpl14, Q9CR57); 60S ribosomal protein L15 (Rpl15, Q9CZM2); 60S ribosomal protein L13 (Rpl13, P47963); 60S ribosomal protein L13a (Rpl13a, P19253); 60S ribosomal protein L18a (Rpl18a, P62717); 60S ribosomal protein L17 (Rpl17, Q9CPR4); 60S ribosomal protein L12 (Rpl12, P35979); 60S ribosomal protein L11 (Rpl11, Q9CXW4); 60S ribosomal protein L10 (Rpl10, Q6ZWV3); 60S ribosomal protein L10a (Rpl10a, P53026); 60S ribosomal protein L27a (Rpl27a, P14115); 60S ribosomal protein L26 (Rpl26, P61255); 60S ribosomal protein L24 (Rpl24, Q8BP67); 60S ribosomal protein L23 (Rpl23, P62830); 60S ribosomal protein L27 (Rpl27, P61358); 60S ribosomal protein L18 (Rpl18, P35980); 60S ribosomal protein L23a (Rpl23a, P62751); 60S ribosomal protein L22 (Rpl22, P67984); 60S ribosomal protein L21 (Rpl21, O09167); 60S ribosomal protein L19 (Rpl19, P84099); 60S ribosomal protein L36 (Rpl36, P47964); 60S ribosomal protein L36a (Rpl36a, P83882); 60S ribosomal protein L35 (Rpl35, Q6ZWV7); 60S ribosomal protein L35a (Rpl35a, O55142); 60S ribosomal protein L29 (Rpl29, P47915); 60S ribosomal protein L28 (Rpl28, P41105); 60S ribosomal protein L34 (Rpl34, Q9D1R9); 60S ribosomal protein L32 (Rpl32, P62911); 60S ribosomal protein L31 (Rpl31, P62900); 60S ribosomal protein L30 (Rpl30, P62889); 60S acidic ribosomal protein P1 (Rplp1, P47955); 60S acidic ribosomal protein P0 (Rplp0, P14869); 60S ribosomal protein L41 (Rpl41, P62947); 60S ribosomal protein L37 (Rpl37, Q9D823); 60S ribosomal protein L37a (Rpl37a, P61514); Ubiquitin-60S ribosomal protein L40 (Uba52, P62984); 60S ribosomal protein L39 (Rpl39, P62892); 60S ribosomal protein L38 (Rpl38, Q9JJI8); 60S ribosomal protein L7a (Rpl7a, P12970); 60S ribosomal protein L6 (Rpl6, P47911); 60S ribosomal protein L5 (Rpl5, P47962); 60S ribosomal protein L9 (Rpl9, P51410); 60S ribosomal protein L8 (Rpl8, P62918); 60S ribosomal protein L7 (Rpl7, P14148); Tryptophan--tRNA ligase, cytoplasmic (Wars1, P32921); 60S ribosomal protein L4 (Rpl4, Q9D8E6); 60S ribosomal protein L3 (Rpl3, P27659); 40S ribosomal protein S8 (Rps8, P62242); 40S ribosomal protein S7 (Rps7, P62082); 40S ribosomal protein S3a (Rps3a1, P97351); 40S ribosomal protein S3 (Rps3, P62908); 40S ribosomal protein S2 (Rps2, P25444); 60S acidic ribosomal protein P2 (Rplp2, P99027); 40S ribosomal protein S6 (Rps6, P62754); 40S ribosomal protein S5 (Rps5, P97461); 40S ribosomal protein S4, X isoform (Rps4x, P62702); 40S ribosomal protein S17 (Rps17, P63276); 40S ribosomal protein S13 (Rps13, P62301); 40S ribosomal protein S12 (Rps12, P63323); 40S ribosomal protein S11 (Rps11, P62281); 40S ribosomal protein S10 (Rps10, P63325); 40S ribosomal protein S16 (Rps16, P14131); 40S ribosomal protein S15a (Rps15a, P62245); 40S ribosomal protein S15 (Rps15, P62843); 40S ribosomal protein S14 (Rps14, P62264); 40S ribosomal protein S9 (Rps9, Q6ZWN5); 40S ribosomal protein S24 (Rps24, P62849); 40S ribosomal protein S23 (Rps23, P62267); 40S ribosomal protein S21 (Rps21, Q9CQR2); 40S ribosomal protein S20 (Rps20, P60867); 40S ribosomal protein S28 (Rps28, P62858); 40S ribosomal protein S27 (Rps27, Q6ZWU9); 40S ribosomal protein S26 (Rps26, P62855); 40S ribosomal protein S25 (Rps25, P62852); 40S ribosomal protein S19 (Rps19, Q9CZX8); 40S ribosomal protein S18 (Rps18, P62270); Receptor of activated protein C kinase 1 (Rack1, P68040); 40S ribosomal protein SA (Rpsa, P14206); 40S ribosomal protein S30 (Fau, P62862); 40S ribosomal protein S29 (Rps29, P62274)

Metabolites
Adenosine monophosphate; Adenosine triphosphate; L-Tryptophan; Pyrophosphate